L-methionine biosynthesis via de novo pathway in Fervidobacterium ngatamarikiense

Class: Amino-acid biosynthesis. Proteins placed by automatic annotation (unreviewed entries).

Sub-pathway: L-homoserine from L-aspartate
Step 1 of 3: aspartate kinase (EC 2.7.2.4). Genes: JM64_05005 (A0A172T5G3), JM64_05640 (A0A172T5S1)
  L-aspartate + ATP = 4-phospho-L-aspartate + ADP [RHEA:23776]

Sub-pathway: L-methionine from L-homocysteine (MetH route)
Step 1 of 1: methionine synthase (EC 2.1.1.13). Genes: JM64_02070 (A0A172T5U8)
  (6S)-5-methyl-5,6,7,8-tetrahydrofolate + L-homocysteine = (6S)-5,6,7,8-tetrahydrofolate + L-methionine [RHEA:11172]
